Peptidoglycan biosynthesis in Streptococcus salivarius K12

Class: Cell wall biogenesis. Proteins placed by automatic annotation (unreviewed entries).

Member: tetrahydrofolate synthase (EC 6.3.2.17). Genes: RSSL_00413 (J7T4P9), RSSL_02190 (J7TQ78)
  (6S)-5,6,7,8-tetrahydrofolyl-(gamma-L-Glu)(n) + L-glutamate + ATP = (6S)-5,6,7,8-tetrahydrofolyl-(gamma-L-Glu)(n+1) + ADP + phosphate + H(+) [RHEA:10580]
Member: D-alanine--D-alanine ligase (EC 6.3.2.4). Genes: ddl (RSSL_00791, J7TN81)
  2 D-alanine + ATP = D-alanyl-D-alanine + ADP + phosphate + H(+) [RHEA:11224]
Member: UDP-N-acetylmuramate dehydrogenase (EC 1.3.1.98). Genes: murB (RSSL_00420, J7TU55)
  UDP-N-acetyl-alpha-D-muramate + NADP(+) = UDP-N-acetyl-3-O-(1-carboxyvinyl)-alpha-D-glucosamine + NADPH + H(+) [RHEA:12248]
Member: glutamate racemase (EC 5.1.1.3). Genes: murI (RSSL_01001, J7TGZ1)
  L-glutamate = D-glutamate [RHEA:12813]
Member: UDP-N-acetylmuramoyl-L-alanine--D-glutamate ligase (EC 6.3.2.9). Genes: murD (RSSL_02035, J7TR65)
  UDP-N-acetyl-alpha-D-muramoyl-L-alanine + D-glutamate + ATP = UDP-N-acetyl-alpha-D-muramoyl-L-alanyl-D-glutamate + ADP + phosphate + H(+) [RHEA:16429]
Member: UDP-N-acetylmuramoyl-L-alanyl-D-glutamate--L-lysine ligase (EC 6.3.2.7). Genes: murE (RSSL_00236, J7T650)
  UDP-N-acetyl-alpha-D-muramoyl-L-alanyl-D-glutamate + L-lysine + ATP = UDP-N-acetyl-alpha-D-muramoyl-L-alanyl-gamma-D-glutamyl-L-lysine + ADP + phosphate + H(+) [RHEA:17969]
Member: UDP-N-acetylglucosamine 1-carboxyvinyltransferase (EC 2.5.1.7). Genes: murA (RSSL_00814, J7TFL7), murA (RSSL_02102, J7TY41)
  phosphoenolpyruvate + UDP-N-acetyl-alpha-D-glucosamine = UDP-N-acetyl-3-O-(1-carboxyvinyl)-alpha-D-glucosamine + phosphate [RHEA:18681]
Member: phospho-N-acetylmuramoyl-pentapeptide-transferase (EC 2.7.8.13). Genes: mraY (RSSL_00658, J7T4Z4)
  UDP-N-acetyl-alpha-D-muramoyl-L-alanyl-gamma-D-glutamyl-L-lysyl-D-alanyl-D-alanine + di-trans,octa-cis-undecaprenyl phosphate = Mur2Ac(oyl-L-Ala-gamma-D-Glu-L-Lys-D-Ala-D-Ala)-di-trans,octa-cis-undecaprenyl diphosphate + UMP [RHEA:21920]
Member: undecaprenyldiphospho-muramoylpentapeptide beta-N-acetylglucosaminyltransferase (EC 2.4.1.227). Genes: murG (RSSL_02034, J7T6W7)
  Mur2Ac(oyl-L-Ala-gamma-D-Glu-L-Lys-D-Ala-D-Ala)-di-trans,octa-cis-undecaprenyl diphosphate + UDP-N-acetyl-alpha-D-glucosamine = beta-D-GlcNAc-(1->4)-Mur2Ac(oyl-L-Ala-gamma-D-Glu-L-Lys-D-Ala-D-Ala)-di-trans,octa-cis-undecaprenyl diphosphate + UDP + H(+) [RHEA:23192]
Member: UDP-N-acetylmuramate--L-alanine ligase (EC 6.3.2.8). Genes: murC (RSSL_01014, J7TW71)
  UDP-N-acetyl-alpha-D-muramate + L-alanine + ATP = UDP-N-acetyl-alpha-D-muramoyl-L-alanine + ADP + phosphate + H(+) [RHEA:23372]
Member: UDP-N-acetylmuramoyl-tripeptide--D-alanyl-D-alanine ligase (EC 6.3.2.10). Genes: murF (RSSL_00799, J7TFM7)
  D-alanyl-D-alanine + UDP-N-acetyl-alpha-D-muramoyl-L-alanyl-gamma-D-glutamyl-meso-2,6-diaminopimelate + ATP = UDP-N-acetyl-alpha-D-muramoyl-L-alanyl-gamma-D-glutamyl-meso-2,6-diaminopimeloyl-D-alanyl-D-alanine + ADP + phosphate + H(+) [RHEA:28374]
  UDP-N-acetyl-alpha-D-muramoyl-L-alanyl-gamma-D-glutamyl-L-lysine + D-alanyl-D-alanine + ATP = UDP-N-acetyl-alpha-D-muramoyl-L-alanyl-gamma-D-glutamyl-L-lysyl-D-alanyl-D-alanine + ADP + phosphate + H(+) [RHEA:16085]
Member: lipid II isoglutaminyl synthase (glutamine-hydrolyzing) (EC 6.3.5.13); glutaminase (EC 3.5.1.2). Genes: gatD (RSSL_02005, J7TR81)
  beta-D-GlcNAc-(1->4)-Mur2Ac(oyl-L-Ala-gamma-D-Glu-L-Lys-D-Ala-D-Ala)-di-trans,octa-cis-undecaprenyl diphosphate + L-glutamine + ATP + H2O = beta-D-GlcNAc-(1->4)-Mur2Ac(oyl-L-Ala-D-isoglutaminyl-L-Lys-D-Ala-D-Ala)-di-trans,octa-cis-undecaprenyl diphosphate + L-glutamate + ADP + phosphate + H(+) [RHEA:57928]
  L-glutamine + H2O = L-glutamate + NH4(+) [RHEA:15889]
Member: lipid II isoglutaminyl synthase (glutamine-hydrolyzing) (EC 6.3.5.13). Genes: murT (RSSL_02004, J7T6X9)
  beta-D-GlcNAc-(1->4)-Mur2Ac(oyl-L-Ala-gamma-D-Glu-L-Lys-D-Ala-D-Ala)-di-trans,octa-cis-undecaprenyl diphosphate + L-glutamine + ATP + H2O = beta-D-GlcNAc-(1->4)-Mur2Ac(oyl-L-Ala-D-isoglutaminyl-L-Lys-D-Ala-D-Ala)-di-trans,octa-cis-undecaprenyl diphosphate + L-glutamate + ADP + phosphate + H(+) [RHEA:57928]
  beta-D-GlcNAc-(1->4)-Mur2Ac(oyl-L-Ala-gamma-D-Glu-L-Lys-D-Ala-D-Ala)-di-trans,octa-cis-undecaprenyl diphosphate + ATP = beta-D-GlcNAc-(1->4)-Mur2Ac(oyl-L-Ala-gamma-D-O-P-Glu-L-Lys-D-Ala-D-Ala)-di-trans,octa-cis-undecaprenyl diphosphate + ADP [RHEA:59488]
  beta-D-GlcNAc-(1->4)-Mur2Ac(oyl-L-Ala-gamma-D-O-P-Glu-L-Lys-D-Ala-D-Ala)-di-trans,octa-cis-undecaprenyl diphosphate + NH4(+) = beta-D-GlcNAc-(1->4)-Mur2Ac(oyl-L-Ala-D-isoglutaminyl-L-Lys-D-Ala-D-Ala)-di-trans,octa-cis-undecaprenyl diphosphate + phosphate + H(+) [RHEA:57932]
Other members. Genes: RSSL_01909 (J7SI45), RSSL_01371 (J7T5R4)
